Methane metabolism - Zymoseptoria tritici
KEGG pathway ztr00680
Organism: Zymoseptoria tritici (Eukaryotes > Fungi > Ascomycetes > Dothideomycetes)
Derived from the reference map by orthology, which does not show that the pathway is active here.
Class: Metabolism > Energy metabolism

Formaldehyde assimilation, xylulose monophosphate pathway (module M00344, complete in this genome)
Step 1: Formaldehyde => Glycerone. D-Xylulose 5-phosphate + Formaldehyde <=> D-Glyceraldehyde 3-phosphate + Glycerone (R01440, EC 2.2.1.3). Catalysed by dihydroxyacetone synthase: MYCGRDRAFT_86253.
Step 2: Glycerone => Glycerone phosphate. ATP + Glycerone <=> ADP + Glycerone phosphate (R01011, EC 2.7.1.29). Catalysed by triose/dihydroxyacetone kinase / FAD-AMP lyase (cyclizing): MYCGRDRAFT_54399, MYCGRDRAFT_76425.
Step 3: Glycerone phosphate <=> D-Fructose 1,6-bisphosphate. D-Fructose 1,6-bisphosphate <=> Glycerone phosphate + D-Glyceraldehyde 3-phosphate (R01068, EC 4.1.2.13). Catalysed by fructose-bisphosphate aldolase, class II: MYCGRDRAFT_70268, FBA1 (MYCGRDRAFT_68180).
Step 4: D-Fructose 1,6-bisphosphate => D-Fructose 6-phosphate. D-Fructose 1,6-bisphosphate + H2O <=> D-Fructose 6-phosphate + Orthophosphate (R00762, EC 3.1.3.11). Catalysed by fructose-1,6-bisphosphatase I: FBP1 (MYCGRDRAFT_103866).

Serine biosynthesis, glycerate-3P => serine (module M00020, complete in this genome)
Step 1: 3-Phospho-D-glycerate => 3-Phosphonooxypyruvate. 3-Phospho-D-glycerate + NAD+ <=> 3-Phosphonooxypyruvate + NADH + H+ (R01513, EC 1.1.1.95). Catalysed by D-3-phosphoglycerate dehydrogenase / 2-oxoglutarate reductase: MYCGRDRAFT_105609, MYCGRDRAFT_66656.
Step 2: 3-Phosphonooxypyruvate => O-Phospho-L-serine. O-Phospho-L-serine + 2-Oxoglutarate <=> 3-Phosphonooxypyruvate + L-Glutamate (R04173, EC 2.6.1.52). Catalysed by phosphoserine aminotransferase: MYCGRDRAFT_55454.
Step 3: O-Phospho-L-serine => L-Serine. O-Phospho-L-serine + H2O <=> L-Serine + Orthophosphate (R00582, EC 3.1.3.3). Catalysed by phosphoserine phosphatase: MYCGRDRAFT_106539.

Further reactions
- Glycine => L-Serine. 5,10-Methylenetetrahydrofolate + Glycine + H2O <=> Tetrahydrofolate + L-Serine (R00945, EC 2.1.2.1). Catalysed by glycine hydroxymethyltransferase: MYCGRDRAFT_72901, MYCGRDRAFT_82700.
- L-Serine => Hydroxypyruvate. L-Serine + Glyoxylate <=> Hydroxypyruvate + Glycine (R00588, EC 2.6.1.45). Catalysed by alanine-glyoxylate transaminase / serine-glyoxylate transaminase / serine-pyruvate transaminase: MYCGRDRAFT_106396.
- 2-Phospho-D-glycerate <=> Phosphoenolpyruvate. 2-Phospho-D-glycerate <=> Phosphoenolpyruvate + H2O (R00658, EC 4.2.1.11). Catalysed by enolase 1/2/3: ENO1 (MYCGRDRAFT_105188).
- Acetate <=> Acetyl phosphate. ATP + Acetate <=> ADP + Acetyl phosphate (R00315, EC 2.7.2.1). Catalysed by acetate kinase: MYCGRDRAFT_39578.
- Acetate <=> Acetyl-CoA. ATP + Acetate + CoA <=> AMP + Diphosphate + Acetyl-CoA (R00235, EC 6.2.1.1). Catalysed by acetyl-CoA synthetase: ACS (MYCGRDRAFT_107618).
- D-Fructose 6-phosphate => D-Fructose 1,6-bisphosphate. ATP + D-Fructose 6-phosphate <=> ADP + D-Fructose 1,6-bisphosphate (R00756, EC 2.7.1.11). Catalysed by 6-phosphofructokinase 1: PFK (MYCGRDRAFT_99393).
- L-Serine => 5,10-Methylenetetrahydromethanopterin. L-Serine + 5,6,7,8-Tetrahydromethanopterin <=> 5,10-Methylenetetrahydromethanopterin + Glycine + H2O (R09099, EC 2.1.2.1). Catalysed by glycine hydroxymethyltransferase: MYCGRDRAFT_72901, MYCGRDRAFT_82700.
- 2-Phospho-D-glycerate <=> 3-Phospho-D-glycerate (R01518, EC 5.4.2.11, 5.4.2.12). Catalysed by 2,3-bisphosphoglycerate-dependent phosphoglycerate mutase: GPM1 (MYCGRDRAFT_88000); 2,3-bisphosphoglycerate-independent phosphoglycerate mutase: GPM2 (MYCGRDRAFT_76815).
- Formate => CO2. Formate + NAD+ <=> H+ + CO2 + NADH (R00519, EC 1.17.1.9). Catalysed by formate dehydrogenase: MYCGRDRAFT_76530.
- Formaldehyde <=> S-(Hydroxymethyl)glutathione. Glutathione + Formaldehyde <=> S-(Hydroxymethyl)glutathione (R06982, EC 4.4.1.22). Catalysed by S-(hydroxymethyl)glutathione synthase: MYCGRDRAFT_87443.
- S-(Hydroxymethyl)glutathione => S-Formylglutathione. S-(Hydroxymethyl)glutathione + NAD+ <=> S-Formylglutathione + NADH + H+ (R06983, EC 1.1.1.284). Catalysed by S-(hydroxymethyl)glutathione dehydrogenase / alcohol dehydrogenase: MYCGRDRAFT_54449.
- S-Formylglutathione => Formate. S-Formylglutathione + H2O <=> Formate + Glutathione (R00527, EC 3.1.2.12). Catalysed by S-formylglutathione hydrolase: MYCGRDRAFT_107202.
- Methanol => Formaldehyde. Methanol + Oxygen <=> Formaldehyde + Hydrogen peroxide (R00608, EC 1.1.3.13). Catalysed by alcohol oxidase: MYCGRDRAFT_72883, MYCGRDRAFT_67933.

Modules complete in this genome
- Serine biosynthesis, glycerate-3P => serine (M00020)
- Formaldehyde assimilation, xylulose monophosphate pathway (M00344)
